# alpha-Linolenic acid metabolism - Eutrema salsugineum (saltwater cress)
KEGG pathway eus00592
Organism: Eutrema salsugineum (saltwater cress) (Eukaryotes > Plants > Eudicots > Mustard family)
Projected from a reference pathway through KEGG orthologs, so not all of it need apply to this organism.
Class: Metabolism > Lipid metabolism

[Jasmonic acid biosynthesis (module M00113, complete in this genome)]
Step 1: (9Z,12Z,15Z)-Octadecatrienoic acid => 13(S)-HPOT. (9Z,12Z,15Z)-Octadecatrienoic acid + Oxygen <=> 13(S)-HPOT (R07869, EC 1.13.11.12). Catalysed by lipoxygenase: EUTSA_v10000639mg, EUTSA_v10006732mg, EUTSA_v10018089mg, EUTSA_v10018091mg, EUTSA_v10022540mg.
Step 2: 13(S)-HPOT => (9Z,15Z)-(13S)-12,13-Epoxyoctadeca-9,11,15-trienoic acid. 13(S)-HPOT <=> (9Z,15Z)-(13S)-12,13-Epoxyoctadeca-9,11,15-trienoic acid + H2O (R07863, EC 4.2.1.92). Catalysed by hydroperoxide dehydratase: EUTSA_v10003180mg.
Step 3: (9Z,15Z)-(13S)-12,13-Epoxyoctadeca-9,11,15-trienoic acid <=> (9S,13S,15Z)-12-Oxophyto-10,15-dienoate (R03402, EC 5.3.99.6). Catalysed by allene oxide cyclase: EUTSA_v10004810mg, EUTSA_v10004824mg, EUTSA_v10008630mg.
Step 4: (9S,13S,15Z)-12-Oxophyto-10,15-dienoate => (9S,13S,15Z)-12-Oxo-10,11-dihydrophyto-15-enoate. (9S,13S,15Z)-12-Oxo-10,11-dihydrophyto-15-enoate + NADP+ <=> (9S,13S,15Z)-12-Oxophyto-10,15-dienoate + NADPH + H+ (R03401, EC 1.3.1.42). Catalysed by 12-oxophytodienoic acid reductase: EUTSA_v10002563mg, EUTSA_v10009352mg, EUTSA_v10009775mg, EUTSA_v10013817mg, EUTSA_v10018727mg.
Step 5: (9S,13S,15Z)-12-Oxo-10,11-dihydrophyto-15-enoate => OPC8-CoA. ATP + (9S,13S,15Z)-12-Oxo-10,11-dihydrophyto-15-enoate + CoA <=> AMP + Diphosphate + OPC8-CoA (R07887, EC 6.2.1.-). Catalysed by OPC-8:0 CoA ligase 1: EUTSA_v10007257mg, EUTSA_v10007270mg, EUTSA_v10007272mg, EUTSA_v10007280mg, EUTSA_v10007285mg, EUTSA_v10007637mg.
Step 6: OPC8-CoA => trans-2-Enoyl-OPC8-CoA. OPC8-CoA + FAD <=> trans-2-Enoyl-OPC8-CoA + FADH2 (R07888, EC 1.3.3.6). Catalysed by acyl-CoA oxidase: EUTSA_v10003747mg, EUTSA_v10006988mg, EUTSA_v10009440mg, EUTSA_v10010388mg, EUTSA_v10016360mg, EUTSA_v10024621mg.
Step 7: trans-2-Enoyl-OPC8-CoA => 3-Oxo-OPC8-CoA. 3-Hydroxy-OPC8-CoA <=> trans-2-Enoyl-OPC8-CoA + H2O (R07889, EC 4.2.1.17). Catalysed by enoyl-CoA hydratase/3-hydroxyacyl-CoA dehydrogenase: EUTSA_v10020152mg, EUTSA_v10024533mg. Alternatively: 3-Hydroxy-OPC8-CoA + NAD+ <=> 3-Oxo-OPC8-CoA + NADH + H+ (R07890, EC 1.1.1.211, 1.1.1.35). Catalysed by enoyl-CoA hydratase/3-hydroxyacyl-CoA dehydrogenase: EUTSA_v10020152mg, EUTSA_v10024533mg.
Step 8: 3-Oxo-OPC8-CoA => OPC6-CoA. OPC6-CoA + Acetyl-CoA <=> CoA + 3-Oxo-OPC8-CoA (R07891, EC 2.3.1.16). Catalysed by acetyl-CoA acyltransferase 1: EUTSA_v10004174mg, EUTSA_v10016622mg.
Step 9: OPC6-CoA => trans-2-Enoyl-OPC6-CoA. OPC6-CoA + FAD <=> trans-2-Enoyl-OPC6-CoA + FADH2 (R07892, EC 1.3.3.6). Catalysed by acyl-CoA oxidase: EUTSA_v10003747mg, EUTSA_v10006988mg, EUTSA_v10009440mg, EUTSA_v10010388mg, EUTSA_v10016360mg, EUTSA_v10024621mg.
Step 10: trans-2-Enoyl-OPC6-CoA => 3-Oxo-OPC6-CoA. 3-Hydroxy-OPC6-CoA <=> trans-2-Enoyl-OPC6-CoA + H2O (R07893, EC 4.2.1.17). Catalysed by enoyl-CoA hydratase/3-hydroxyacyl-CoA dehydrogenase: EUTSA_v10020152mg, EUTSA_v10024533mg. Alternatively: 3-Hydroxy-OPC6-CoA + NAD+ <=> 3-Oxo-OPC6-CoA + NADH + H+ (R07894, EC 1.1.1.211, 1.1.1.35). Catalysed by enoyl-CoA hydratase/3-hydroxyacyl-CoA dehydrogenase: EUTSA_v10020152mg, EUTSA_v10024533mg.
Step 11: 3-Oxo-OPC6-CoA => OPC4-CoA. OPC4-CoA + Acetyl-CoA <=> CoA + 3-Oxo-OPC6-CoA (R07895, EC 2.3.1.16). Catalysed by acetyl-CoA acyltransferase 1: EUTSA_v10004174mg, EUTSA_v10016622mg.
Step 12: OPC4-CoA => trans-2-Enoyl-OPC4-CoA. OPC4-CoA + FAD <=> trans-2-Enoyl-OPC4-CoA + FADH2 (R07896, EC 1.3.3.6). Catalysed by acyl-CoA oxidase: EUTSA_v10003747mg, EUTSA_v10006988mg, EUTSA_v10009440mg, EUTSA_v10010388mg, EUTSA_v10016360mg, EUTSA_v10024621mg.
Step 13: trans-2-Enoyl-OPC4-CoA => 3-Oxo-OPC4-CoA. 3-Hydroxy-OPC4-CoA <=> trans-2-Enoyl-OPC4-CoA + H2O (R07897, EC 4.2.1.17). Catalysed by enoyl-CoA hydratase/3-hydroxyacyl-CoA dehydrogenase: EUTSA_v10020152mg, EUTSA_v10024533mg. Alternatively: 3-Hydroxy-OPC4-CoA + NAD+ <=> 3-Oxo-OPC4-CoA + NADH + H+ (R07898, EC 1.1.1.211, 1.1.1.35). Catalysed by enoyl-CoA hydratase/3-hydroxyacyl-CoA dehydrogenase: EUTSA_v10020152mg, EUTSA_v10024533mg.
Step 14: 3-Oxo-OPC4-CoA => (+)-7-Isojasmonic acid CoA. (+)-7-Isojasmonic acid CoA + Acetyl-CoA <=> CoA + 3-Oxo-OPC4-CoA (R07899, EC 2.3.1.16). Catalysed by acetyl-CoA acyltransferase 1: EUTSA_v10004174mg, EUTSA_v10016622mg.
Step 15: (+)-7-Isojasmonic acid CoA => (+)-7-Isojasmonic acid. Reaction R07902. No gene is listed for this step.

[Further reactions]
(9Z,12Z,15Z)-Octadecatrienoic acid => 9(S)-HPOT. (9Z,12Z,15Z)-Octadecatrienoic acid + Oxygen <=> 9(S)-HPOT (R07864, EC 1.13.11.12). Catalysed by lipoxygenase: EUTSA_v10000639mg, EUTSA_v10006732mg, EUTSA_v10018089mg, EUTSA_v10018091mg, EUTSA_v10022540mg.
9(S)-HPOT => 9,10-EOT. 9(S)-HPOT <=> 9,10-EOT + H2O (R07865, EC 4.2.1.92). Catalysed by hydroperoxide dehydratase: EUTSA_v10003180mg.
9(S)-HPOT => 3,6-Nonadienal + 9-Oxononanoic acid. 9(S)-HPOT <=> 9-Oxononanoic acid + 3,6-Nonadienal (R07868). Catalysed by hydroperoxide lyase: EUTSA_v10025050mg.
(9Z,12Z,15Z)-Octadecatrienoic acid => 2(R)-HPOT. (9Z,12Z,15Z)-Octadecatrienoic acid + Oxygen <=> 2(R)-HPOT (R12775, EC 1.13.11.92). Catalysed by fatty acid alpha-dioxygenase: EUTSA_v10018266mg, EUTSA_v10020279mg.
13(S)-HPOT => 3-Hexenal + 12-Oxo-9(Z)-dodecenoic acid. 13(S)-HPOT <=> 12-Oxo-9(Z)-dodecenoic acid + 3-Hexenal (R07870). Catalysed by hydroperoxide lyase: EUTSA_v10025050mg.
3-Hexenal => 3-Hexenol. 3-Hexenal + NADH + H+ <=> 3-Hexenol + NAD+ (R10783, EC 1.1.1.1). Catalysed by alcohol dehydrogenase class-P: EUTSA_v10004400mg, EUTSA_v10007838mg, EUTSA_v10018716mg, EUTSA_v10023526mg.
3-Hexenol => (3Z)-Hex-3-en-1-yl acetate. Acetyl-CoA + 3-Hexenol <=> (3Z)-Hex-3-en-1-yl acetate + CoA (R09631, EC 2.3.1.195). Catalysed by (Z)-3-hexen-1-ol acetyltransferase: EUTSA_v10022248mg.
9-Hydroxy-12-oxo-10(E),15(Z)-octadecadienoic acid => 9-Hydroxy-12-oxo-15(Z)-octadecenoic acid. 9-Hydroxy-12-oxo-10(E),15(Z)-octadecadienoic acid + NADPH + H+ <=> 9-Hydroxy-12-oxo-15(Z)-octadecenoic acid + NADP+ (R12141, EC 1.3.1.-). Catalysed by chloroplastic oxoene reductase: EUTSA_v10025457mg.
(-)-Jasmonic acid => Methyl jasmonate. S-Adenosyl-L-methionine + (-)-Jasmonic acid <=> S-Adenosyl-L-homocysteine + Methyl jasmonate (R05759, EC 2.1.1.141). Catalysed by jasmonate O-methyltransferase: EUTSA_v10007856mg.
Phosphatidylcholine => (9Z,12Z,15Z)-Octadecatrienoic acid. Phosphatidylcholine + H2O <=> 1-Acyl-sn-glycero-3-phosphocholine + (9Z,12Z,15Z)-Octadecatrienoic acid (R07859, EC 3.1.1.4). Catalysed by secretory phospholipase A2: EUTSA_v10002685mg; TAG lipase / steryl ester hydrolase / phospholipase A2 / LPA acyltransferase: EUTSA_v10005816mg, EUTSA_v10012694mg.
Phosphatidylcholine => (9Z,12Z,15Z)-Octadecatrienoic acid. Phosphatidylcholine + H2O <=> 2-Acyl-sn-glycero-3-phosphocholine + (9Z,12Z,15Z)-Octadecatrienoic acid (R07860, EC 3.1.1.32). Catalysed by phospholipase A1: EUTSA_v10001768mg; phospholipase A1: EUTSA_v10020730mg, EUTSA_v10024879mg.

[Compounds on the reference map, across all species]
Phosphatidylcholine; (9S,13S,15Z)-12-Oxophyto-10,15-dienoate; (9Z,15Z)-(13S)-12,13-Epoxyoctadeca-9,11,15-trienoic acid; (9S,13S,15Z)-12-Oxo-10,11-dihydrophyto-15-enoate; 13(S)-HPOT; (9Z,12Z,15Z)-Octadecatrienoic acid; (-)-Jasmonic acid; 3-Hexenol; Methyl jasmonate; Stearidonic acid; Traumatic acid; Traumatin; 3-Hexenal; 12-Oxo-9(Z)-dodecenoic acid; 13(S)-HOT; (+)-7-Isojasmonic acid; (+)-7-Isomethyljasmonate; Etherolenic acid; Colnelenic acid; 9(S)-HPOT; 9-Oxononanoic acid; 3,6-Nonadienal; 9,10-EOT; 10-OPDA; 9(S)-HOT; OPC8-CoA; trans-2-Enoyl-OPC8-CoA; 3-Oxo-OPC8-CoA; OPC6-CoA; trans-2-Enoyl-OPC6-CoA; 3-Oxo-OPC6-CoA; OPC4-CoA; trans-2-Enoyl-OPC4-CoA; 3-Oxo-OPC4-CoA; (+)-7-Isojasmonic acid CoA; 2(R)-HPOT; 2(R)-HOT; Heptadecatrienal; Norlinolenic acid; Volicitin; 17-Hydroxylinolenic acid; (3Z)-Hex-3-en-1-yl acetate; 9-Hydroxy-12-oxo-10(E),15(Z)-octadecadienoic acid; 9-Hydroxy-12-oxo-15(Z)-octadecenoic acid

[Modules complete in this genome]
Jasmonic acid biosynthesis (M00113)
